Pathway: RNA polymerase - Carnobacterium inhibens
KEGG pathway caw03020
Organism: Carnobacterium inhibens (Prokaryotes > Bacteria > Bacilli > Carnobacterium)
Derived from the reference map by orthology, which does not show that the pathway is active here.
Class: Genetic Information Processing > Transcription

## Genes
* Q783_11080: DNA-directed RNA polymerase subunit beta [K03043; EC 2.7.7.6]
* Q783_11075: DNA-directed RNA polymerase subunit beta' [K03046; EC 2.7.7.6]
* Q783_10890: DNA-directed RNA polymerase subunit alpha [K03040; EC 2.7.7.6]
* Q783_04365: DNA-directed RNA polymerase subunit omega [K03060; EC 2.7.7.6]
* Q783_01035: DNA-directed RNA polymerase subunit delta [K03048]
